Lysine metabolism in Roseburia inulinivorans ERR1022345
Subsystem of AGORA2 Roseburia inulinivorans ERR1022345, a genome-scale metabolic model of Roseburia inulinivorans ERR1022345, version 2.01. It holds 5 reactions and 6 genes.

1. L,L-diaminopimelate aminotransferase, EC 2.6.1.83
   LL-2,6-Diaminoheptanedioate + 2-Oxoglutarate <=> L-glutamate + H2O + H+ + 2,3,4,5-Tetrahydrodipicolinate  (cytosol)
   Genes: ERR1022345.contigs.RAST.CDS.565

2. diaminopimelate epimerase, EC 5.1.1.7
   LL-2,6-Diaminoheptanedioate <=> meso-2,6-Diaminoheptanedioate  (cytosol)
   Genes: ERR1022345.contigs.RAST.CDS.3192 or ERR1022345.contigs.RAST.CDS.2736

3. diaminopimelate decarboxylase, EC 4.1.1.20
   meso-2,6-Diaminoheptanedioate + H+ => CO2 + L-lysine  (cytosol)
   Genes: ERR1022345.contigs.RAST.CDS.550

4. lysine decarboxylase, EC 4.1.1.18
   H+ + L-lysine => 1,5-Diaminopentane + CO2  (cytosol)
   Genes: ERR1022345.contigs.RAST.CDS.530 or ERR1022345.contigs.RAST.CDS.1975

5. L-2-Amino-6-oxopimelate conversion to 2,3,4,5-Tetrahydrodipicolinate (spontaneous)
   L-2-Amino-6-oxopimelate => H2O + H+ + 2,3,4,5-Tetrahydrodipicolinate  (cytosol)